Cobalamine/B12 biosynthesis in Zymomonas mobilis sub mobilis NCIMB 11163

Genome GCF_000024245.1 (Alphaproteobacteria); 4 of 24 orthologous groups present.

- CysG, Uroporphyrinogen-III C-methyltransferase (COG0007; EC 2.1.1.107): ZA10_RS00350 (WP_012816879.1, 288 aa), ZA10_RS06025 (WP_012817546.1, 471 aa)
  uroporphyrinogen III + 2 S-adenosyl-L-methionine = precorrin-2 + 2 S-adenosyl-L-homocysteine + H(+)
- CobT2, Cobalamin biosynthesis cobaltochelatase CobT subunit (COG4547; EC 6.6.1.2): ZA10_RS08580 (WP_015740338.1, 620 aa)
  hydrogenobyrinate a,c-diamide + Co(2+) + ATP + H2O = cob(II)yrinate a,c diamide + ADP + phosphate + 5 H(+)
- PduO, Cob(II)alamin adenosyltransferase (COG2096; EC 2.5.1.17): ZA10_RS08795 (WP_011241268.1, 189 aa)
  (1) 2 cob(II)alamin + reduced [electron-transfer flavoprotein] + 2 ATP = 2 adenosylcob(III)alamin + 2 triphosphate + oxidized [electron-transfer flavoprotein] + 3 H(+). (2) 2 cob(II)yrinate a,c diamide + reduced [electron-transfer flavoprotein] + 2 ATP = 2 adenosylcob(III)yrinate a,c-diamide + 2 triphosphate + oxidized [electron-transfer flavoprotein] + 3 H(+)
- CobY, GTP:adenosylcobinamide-phosphate guanylyltransferase (COG2266; EC 2.7.7.62): ZA10_RS05625 (WP_011240076.1, 269 aa)
  adenosylcob(III)inamide phosphate + GTP + H(+) = adenosylcob(III)inamide-GDP + diphosphate
Not found in this genome: CobF (COG2243), CobJ (COG1010), CobM (COG2875), CobK (COG2099), CobL (COG2241), CobL (COG2242), CobH (COG2082), CobB (COG1797), CobN (COG1429), BtuR (COG2109), CobQ (COG1492), CbiB (COG1270), CobU (COG2087), CobS (COG0368), CbiK (COG4822), SirB (COG2138), CbiG (COG2073), CbiD (COG1903), CobT (COG2038), CbiZ (COG1865)
